Organism: Beta vulgaris
Source: PlantRegMap
Method: promoter scan with the factor's binding motif, no further support

Genes with the motif in their promoter (297):
Bv1_003500_unja, Bv1_003840_cdft, Bv1_003910_jemf, Bv1_003950_hwof, Bv1_004140_ayfy, Bv1_007470_ymzt, Bv1_012211z105, Bv1_013151z153, Bv1_017230_wmjs, Bv2_024240_apyt, Bv2_027320_huue, Bv2_028320_mmxh, Bv2_033310_dpjf, Bv2_035780_qzju, Bv2_036480_ycrz, Bv2_036530_usau, Bv2_036791z411, Bv2_037180_ecra, Bv2_038200_ezcp, Bv2_038210_idhi, Bv2_038700_tnki, Bv2_039590_osmp, Bv2_041700_thoh, Bv2_045890_gefx, Bv2_046170_pajf,
Bv2_046241z622, Bv2_047250_nwix, Bv3_049640_qmfi, Bv3_052970_wcif, Bv3_055310_uqip, Bv3_055460_rhfh, Bv3_055930_njkp, Bv3_056600_ghrm, Bv3_056860_tgfu, Bv3_057210_exji, Bv3_057260_qzpk, Bv3_057300_kuup, Bv3_057550_pmek, Bv3_062100_fzsq, Bv3_062240_yeiw, Bv3_062430_yzad, Bv3_065350_rcse, Bv3_067090_fnaj, Bv3_070480_azuo, Bv4_072920_awnt, Bv4_075380_iomo, Bv4_077120_grco, Bv4_077920_czdm, Bv4_079480_giui, Bv4_080700_zksa,
Bv4_082940_nkeq, Bv4_083470_nphg, Bv4_083940_zjpq, Bv4_083950_ezzm, Bv4_084520_gjce, Bv4_086990_pgms, Bv4_087390_mzku, Bv4_087540_cmyi, Bv4_090660_gqrc, Bv4_092730_zotp, Bv4_092820_cqnx, Bv4_093360_hmky, Bv4_093580_cxww, Bv4_094490_fwtf, Bv4_096900_dhxo, Bv5_100350_myee, Bv5_104160_hyoy, Bv5_105960_cxug, Bv5_105961z1368, Bv5_106920_zntn, Bv5_107610_zwhi, Bv5_108730_xtuk, Bv5_110090_noir, Bv5_110141z1471, Bv5_111050_rirt,
Bv5_112711z1585, Bv5_113470_ungf, Bv5_113620_mtgp, Bv5_113800_ofqd, Bv5_114970_qhdt, Bv5_116020_qocu, Bv5_118590_qxci, Bv5_121600_apwt, Bv5_124740_pxph, Bv5_126370_tmuf, Bv6_129120_yziy, Bv6_130140_jdqp, Bv6_130580_xmzh, Bv6_131580_hntx, Bv6_133180_zcrh, Bv6_134080_qgyi, Bv6_134150_dayw, Bv6_136120_rtgk, Bv6_136580_qmto, Bv6_136710_ooqm, Bv6_139601z1873, Bv6_139851z1886, Bv6_140740_ifca, Bv6_142160_aryk, Bv6_143621z2016,
Bv6_144050_yjud, Bv6_144411z2062, Bv6_144420_eqff, Bv6_144430_qeak, Bv6_145141z2087, Bv6_145231z2091, Bv6_145730_gfqn, Bv6_145811z2113, Bv6_146990_iuqd, Bv6_148350_emxr, Bv6_149510_jsod, Bv6_150601z2189, Bv6_151270_ioyc, Bv6_153080_eyqw, Bv6_153480_ahsh, Bv6_155681z2225, Bv6_156071z2237, Bv6_156141z2245, Bv6_156150_pmme, Bv6_156391z2256, Bv7_159040_xqku, Bv7_159700_ahhm, Bv7_159980_jwif, Bv7_161840_pgeq, Bv7_161850_tisz,
Bv7_163421z2368, Bv7_163881z2386, Bv7_166900_gtxg, Bv7_167470_wauz, Bv7_167471z2552, Bv7_167610_oygh, Bv7_167820_zgpn, Bv7_168880_agpd, Bv7_169150_egek, Bv7_169901z2586, Bv7_170020_cket, Bv7_170380_xshz, Bv7_170590_mqop, Bv7_170620_kjzp, Bv7_171030_idip, Bv7_171210_khso, Bv7_173430_ytoz, Bv7_173610_otwr, Bv7_173730_cjqt, Bv7_174830_nhsu, Bv7_176570_fgjx, Bv7_178170_nxgz, Bv7_178530_cfct, Bv7_179530_euje, Bv7_180420_osex,
Bv7_180581z2694, Bv8_180980_ezxd, Bv8_186830_radx, Bv8_188880_jrjh, Bv8_189080_rgat, Bv8_189200_fttc, Bv8_189210_mtet, Bv8_189720_opmr, Bv8_190860_wgte, Bv8_191260_kdgk, Bv8_192170_zkcq, Bv8_192840_jnth, Bv8_193701z2930, Bv8_193950_omxn, Bv8_197320_jsud, Bv8_199841z2950, Bv8_201040_cifq, Bv8_201240_kgsx, Bv8_201290_njja, Bv8_201800_asue, Bv9_204260_kjtq, Bv9_204971z3039, Bv9_207340_gwwz, Bv9_207440_zupq, Bv9_208361z3157,
Bv9_211361z3256, Bv9_211450_phhx, Bv9_211540_hxes, Bv9_213400_rwok, Bv9_213960_qddk, Bv9_215780_myjq, Bv9_217060_dfyd, Bv9_217110_shqa, Bv9_217910_hyyr, Bv9_223130_tdht, Bv_001320_mryz, Bv_003220_kikm, Bv_003460_phqp, Bv_003600_wirm, Bv_003850_chzu, Bv_005340_fsgj, Bv_005420_cekd, Bv_007360_czen, Bv_007380_immi, Bv_007391z224, Bv_008060_ujgo, Bv_008320_hdtu, Bv_008960_oryd, Bv_009990_ymnm, Bv_012010_tmhp,
Bv_012040_tnfp, Bv_013470_jifm, Bv_013540_iojx, Bv_014550_jhjw, Bv_015470_ruox, Bv_015500_ithe, Bv_018641z988, Bv_019011z1051, Bv_019121z1091, Bv_019200_qpxu, Bv_019310_fwot, Bv_019321z1126, Bv_019341z1140, Bv_019551z1209, Bv_019671z1230, Bv_019671z1231, Bv_019691z1238, Bv_020080_kqaj, Bv_021641z1563, Bv_021651z1566, Bv_021701z1580, Bv_021990_gwqo, Bv_022161z1674, Bv_023240_hhtm, Bv_023491z1960,
Bv_024431z2104, Bv_024501z2118, Bv_024571z2136, Bv_024741z2175, Bv_024780_rknh, Bv_024861z2203, Bv_025321z2293, Bv_025321z2294, Bv_025420_juwq, Bv_025551z2341, Bv_025570_ahmz, Bv_026451z2543, Bv_027040_iszn, Bv_027321z2740, Bv_027421z2773, Bv_027421z2775, Bv_027750_tssu, Bv_028141z2918, Bv_028211z2946, Bv_029151z3159, Bv_030111z3412, Bv_030971z3686, Bv_031610_rgqy, Bv_031611z3848, Bv_032271z4036,
Bv_032451z4086, Bv_032761z4201, Bv_032941z4285, Bv_033151z4329, Bv_033241z4390, Bv_033571z4498, Bv_033891z4600, Bv_033920_apqp, Bv_034751z4858, Bv_034861z4891, Bv_034940_qjfc, Bv_035971z5336, Bv_036051z5369, Bv_036151z5414, Bv_036231z5445, Bv_036301z5484, Bv_036411z5529, Bv_036641z5604, Bv_036741z5657, Bv_036841z5684, Bv_037000_uwqd, Bv_037051z5799, Bv_037251z5871, Bv_037461z5984, Bv_037581z6033,
Bv_037991z6212, Bv_038041z6240, Bv_038461z6454, Bv_038831z6585, Bv_038921z6643, Bv_039661z6999, Bv_039691z7020, Bv_041061z7713, Bv_041391z7904, Bv_041651z8070, Bv_041661z8079, Bv_041821z8154, Bv_041850_irpw, Bv_041851z8201, Bv_042001z8305, Bv_042011z8322, Bv_042011z8341, Bv_042311z8581, Bv_042371z8611, Bv_042751z8950, Bv_043011z9200, Bv_043061z9249

Regulon: Bv7_160650_nqci targets
